Organism: Zea mays Tzi8
Source: MaizeGDB_E2P2_Tzi8 E2P2 pathway table (computationally predicted pathway/genome database)

Steps:
1. S-methyl-5-thio-α-D-ribose 1-phosphate => 5-(methylsulfanyl)-ribulose 1-phosphate (EC 5.3.1.23)
   enzyme: S-methyl-5-thioribose-1-phosphate isomerase, encoded by Zm00042ab173730
2. 5-(methylsulfanyl)-ribulose 1-phosphate => 5-(methylsulfanyl)-2,3-dioxopentyl 1-phosphate + H2O (EC 4.2.1.109)
   enzyme: methylthioribulose 1-phosphate dehydratase, encoded by Zm00042ab130250, Zm00042ab175230
3. 5-(methylsulfanyl)-2,3-dioxopentyl 1-phosphate => H+ + 2-hydroxy-5-(methylsulfanyl)-3-oxopent-1-enyl 1-phosphate (EC 5.3.2.5)
   no enzyme is linked to this step in the database
4. 2-hydroxy-5-(methylsulfanyl)-3-oxopent-1-enyl 1-phosphate + H2O => 1,2-dihydroxy-5-(methylsulfanyl)pent-1-en-3-one + phosphate (EC 3.1.3.87)
   no enzyme is linked to this step in the database
5. 1,2-dihydroxy-5-(methylsulfanyl)pent-1-en-3-one + dioxygen => H+ + 4-(methylsulfanyl)-2-oxobutanoate + formate (EC 1.13.11.54)
   enzyme: acireductone dioxygenase (Fe(2+)-requiring), encoded by Zm00042ab005190, Zm00042ab038650, Zm00042ab049160, Zm00042ab195100, Zm00042ab245200, Zm00042ab440980
6. 2-oxoglutaramate + L-methionine <=> L-glutamine + 4-(methylsulfanyl)-2-oxobutanoate (EC 2.6.1)
   no enzyme is linked to this step in the database
7. 2-oxoglutaramate + H2O => 2-oxoglutarate + ammonium (EC 3.5.1.3, 3.5.1.111)
   enzyme: omega-amidase, encoded by Zm00042ab006320, Zm00042ab420470

Genes (11): Zm00042ab173730, Zm00042ab130250, Zm00042ab175230, Zm00042ab005190, Zm00042ab038650, Zm00042ab049160, Zm00042ab195100, Zm00042ab245200, Zm00042ab440980, Zm00042ab006320, Zm00042ab420470

This is the pathway S-methyl-5-thio-α-D-ribose 1-phosphate degradation I

Identifier: PWY-4361
Pathway class: S-methyl-5-thio-α-D-ribose 1-phosphate Degradation
Part of: L-methionine salvage cycle II (plants)
Linked pathways: S-methyl-5-thio-α-D-ribose 1-phosphate -> S-methyl-5'-thioadenosine degradation II; L-methionine -> S-adenosyl-L-methionine biosynthesis

Summary (from the reference record of this pathway):
General Background Polyamines, organic molecules with multiple amino groups, are critical for proper regulation of the cell cycle, and are synthesized in large amounts in rapidly growing cells. During polyamine synthesis L-methionine is consumed through the utilization of S-adenosyl-L-methionine (SAM), in a reaction that releases S-methyl-5'-thioadenosine (MTA) (see the pathway spermidine biosynthesis I for an example). MTA is a strong inhibitor of polyamine biosynthesis and transmethylation reactions, and its concentration is tightly regulated. This control is achieved through the methionine salvage I (bacteria and plants) pathway, where MTA is recycled through a series of reactions that convert its 5-methylthio-D-ribose moiety to L-methionine. About This Pathway The methionine salvage pathway is found in a wide variety of organisms, including bacteria, protozoa, plants and mammals. It has been partially characterized for a number of organisms, including rat [PMID 7852397, 7068632, 7007366], plants, yeast [PMID 3906034], bacteria and protozal parasites [PMID 8585735, 11443076]. The best characterized pathway is from the Gram-negative bacterium Klebsiella pneumoniae [PMID 8694776, 11371200, 9880484, 7852397, 8227039]. However, the initial steps of the methionine salvage pathway, between S-methyl-5'-thioadenosine (MTA) and 5-methylthioribulose-1-phosphate (MTRP), are different between microorganisms (such as the bacteria Klebsiella pneumoniae [PMID 8694776] and Bacillus subtilis [PMID 12022921]), protozoa (such as Giardia intestinalis and Plasmodium falciparum [PMID 2854458]) and mammalian cells. This pathway shows the methionine salvage pathway utilized by most bacteria. In all cases, MTRP is subsequently recycled to L-methionine by the same route. This metabolic differences in the first step of the pathway are being exploited for developing new drugs targeted against pathogenic microorganisms that utilize the MTA nucleosidase-MTR kinase pathway [PMID 2854458, 2153115, 1929327]. MTRP is coverted to 5-(methylthio)-2,3-dioxopentyl phosphate by the extraction of a water molecule, and the later is converted to 1,2-dihydroxy-5-(methylthio)pent-1-en-3-one by the enzyme 2,3-diketo-5-methylthiopentyl-1-phosphate enolase, which at least in some strains, such as Bacillus subtilis, is a member of the RubisCO protein family [PMID 17352497]. 1,2-dihydroxy-5-(methylthio)pent-1-en-3-one can be oxidized to 2-oxo-4-methylthiobutanoate (KMTB) non-enzymatically in the presence of air [PMID 7852397]. However, in the cell this reaction is catalyzed by the enzyme acireductone dioxygenase [Ni(II)-requiring] [PMID 11371200, 9880484]. It is yet unknown whether the non-enzymatic reaction occurs in vivo [PMID 7852397]. 1,2-dihydroxy-5-(methylthio)pent-1-en-3-one can also be oxidized to formate and 3-S-methylmercaptopropionate, which is a shunt of the methionine salvage pathway (see methylthiopropionate biosynthesis) [PMID 11371200, 9880484, 7852397]. Interestingly, the two reactions are catalyzed by enzymes that share a common polypeptide sequence and differ only in the metal ion present. The Fe-ARD enzyme catalyzes the conversion to 2-oxo-4-methylthiobutanoate, while the Ni-ARD enzyme produces 3-S-methylmercaptopropionate [PMID 12022880]. The purpose of this off-pathway reaction is yet unknown; it may, however, provide a mechanism for regulating L-methionine levels in vivo [PMID 11371200]. This Pathway in Plants: In plants, this methionine recycling pathway is known as the MTA or Yang Cycle. While studying the production of ethylene in apple fruit tissue, Baur and Yang noted that, although methionine was in quantities sufficient for the production of ethylene only for a few hours, ethylene was being produced for months. Since no volatile sulfur was detected, it was postulated that it was recycled to replenish the methionine pool. It was later shown that the methylthio group of MTA was recycled to methionine via 5'-methylthioribose (MTR) and 5'-methylthioribose-1-phosphate (MTR-1-P). It was initially thought that this methylthio group was transferred to a four carbon acceptor molecule such as homoserine to regenerate methionine. Later studies however showed that in plants, like in yeast cells, rat liver and bacterial extracts, the ribose moiety of MTA was also incorporated into the 2-aminobutyrate moiety of methionine. In animals, MTA is also recycled to methionine but not through the production of MTR. Instead, MTA is phosphorolytically cleaved by MTA phosphorylase (EC 2.4.2.28) to yield MTR-1-P. Although the participation of α-keto-γ-methylthiobutyric acid (KMB) as an intermediate in the Yang Cycle has been demonstrated in avocado extracts, little is known of the exact nature of the intermediates involved in the rest of the cycle. Key Notes on the plant Enzymes: Few enzymes have been characterized in plants for this pathway, and even fewer have been characterized with nucleic and/or protein sequences. The section of the pathway from SAM to MTR is fairly well characterized with enzymes purified from several species: methionine-adenosyltransferases (SAM), ACC synthases, MTA nucleosidases and MTR kinases. The latter part of the pathway, leading to the formation of KMB, has proven elusive. The conversion of KMB to methionine appears to occur rapidly as KMB does not seem to accumulate in plants. Recently, an enzyme from rice catalyzing the Fe2+-acireductone dioxygenase step (EC 1.13.11.54) has been isolated. This enzyme appears to have a preference for Fe2+ rather than Ni2+ suggesting the enzyme might be involved mostly in the methionine salvage I (bacteria and plants) rather than the shunt pathway producing the cytotoxic compound 3-S-methylthiopropionate (methylthiopropionate biosynthesis) [PMID 16297065]. Review: [PMID 19946895]
